Urea cycle in Anoxybacillus thermarum

Class: Nitrogen metabolism. Proteins placed by automatic annotation (unreviewed entries).

Sub-pathway: L-ornithine and urea from L-arginine
Step 1 of 1: arginase (EC 3.5.3.1). Genes: LH47_00466 (A0A0D0S195)
  L-arginine + H2O = urea + L-ornithine [RHEA:20569]
